AGORA2 Anaerobaculum hydrogeniformans OS1 ATCC BAA 1850: Glyoxylate and dicarboxylate metabolism
Organism: Anaerobaculum hydrogeniformans OS1 ATCC BAA 1850
6 reactions and 5 genes.

- Formamide + H2O → Formate + Ammonium in the cytosol. formamidase (EC 3.5.1.49), no gene assigned.
- glyoxylate + H+ + NADH → glycolate + NAD+ in the cytosol. Glycolate dehydrogenase (NAD) (EC 1.1.1.26), encoded by 592015.5.peg.1524.
- glyoxylate + H+ + NADPH → glycolate + NADP+ in the cytosol. Glycolate Dehydrogenase (NADP) (EC 1.1.1.79), encoded by 592015.5.peg.1524.
- 3-hydroxypyruvate ⇌ 2-Hydroxy-3-oxopropanoate in the cytosol. hydroxypyruvate isomerase (EC 5.3.1.22), encoded by 592015.5.peg.2176.
- 2-phosphonatoglycolate(3-) + H2O → glycolate + phosphate in the cytosol. Phosphoglycolate Phosphatase (EC 3.1.3.18), encoded by 592015.5.peg.1191.
- L-tartrate → H2O + Oxaloacetate in the cytosol. L(+)-tartrate dehydratase (EC 4.2.1.32), encoded by 592015.5.peg.1985 and 592015.5.peg.1986.

Genes: 592015.5.peg.1524, 592015.5.peg.2176, 592015.5.peg.1191, 592015.5.peg.1985, 592015.5.peg.1986